L-asparagine biosynthesis in Candidatus Cryosericum septentrionale

Class: Amino-acid biosynthesis. Proteins placed by automatic annotation (unreviewed entries).

Sub-pathway: L-asparagine from L-aspartate (ammonia route)
Step 1 of 1: aspartate--ammonia ligase (EC 6.3.1.1). Genes: asnA (SMC1_09610, A0A398DLI3)
  L-aspartate + NH4(+) + ATP = L-asparagine + AMP + diphosphate + H(+) [RHEA:11372]
